Organism: Loxia curvirostra. Proteins placed by automatic annotation (unreviewed entries).

Member: glycogen(starch) synthase (EC 2.4.1.11). Genes: Gys2 (LOXCUR_R12114, A0A7K7J922)
  [(1->4)-alpha-D-glucosyl](n) + UDP-alpha-D-glucose = [(1->4)-alpha-D-glucosyl](n+1) + UDP + H(+) [RHEA:18549]
Member: UTP--glucose-1-phosphate uridylyltransferase (EC 2.7.7.9). Genes: Ugp2 (LOXCUR_R08772, A0A7K7IUS8)
  alpha-D-glucose 1-phosphate + UTP + H(+) = UDP-alpha-D-glucose + diphosphate [RHEA:19889]

Pathway: glycogen biosynthesis (glycan biosynthesis) in Loxia curvirostra.
